Pathway: Linoleic acid metabolism - Serratia fonticola GS2
KEGG pathway sfg00591
Organism: Serratia fonticola GS2 (Prokaryotes > Bacteria > Enterobacteria > Serratia)
Projected from a reference pathway through KEGG orthologs, so not all of it need apply to this organism.
Class: Metabolism > Lipid metabolism

Reactions
- Phosphatidylcholine => Linoleate. Phosphatidylcholine + H2O <=> 1-Acyl-sn-glycero-3-phosphocholine + Linoleate (R07064, EC 3.1.1.4). Catalysed by phospholipase A1/A2: AV650_01605.
- Linoleate => (6Z,9Z,12Z)-Octadecatrienoic acid. Linoleate + 2 Reduced ferredoxin + Oxygen + 2 H+ <=> (6Z,9Z,12Z)-Octadecatrienoic acid + 2 Oxidized ferredoxin + 2 H2O (R07063, EC 1.14.19.46). Catalysed by sn-1 linoleoyl-lipid 6-desaturase: AV650_19345, AV650_19350.
